# Degradation of flavonoids - Mycobacterium kansasii ATCC 12478
KEGG pathway mkn00946
Organism: Mycobacterium kansasii ATCC 12478 (Prokaryotes > Bacteria > Actinomycetota > Mycobacterium)
The steps and any description are KEGG's general ones. This genome's genes are matched to them by orthology.
Only part of this genome's gene assignments is listed here.
Class: Metabolism > Biosynthesis of other secondary metabolites

[Reactions]
- Daidzin => Daidzein. Daidzin + H2O <=> Daidzein + beta-D-Glucose (R13051, EC 3.2.1.21). Catalysed by beta-glucosidase: MKAN_16350, MKAN_28750.
- Genistin => Genistein. Genistin + H2O <=> Genistein + beta-D-Glucose (R13052, EC 3.2.1.21). Catalysed by beta-glucosidase: MKAN_16350, MKAN_28750.
- Isoquercitrin => Quercetin. Isoquercitrin + H2O <=> Quercetin + beta-D-Glucose (R13065, EC 3.2.1.21). Catalysed by beta-glucosidase: MKAN_16350, MKAN_28750.
- Naringenin 7-O-beta-D-glucoside => Naringenin. Naringenin 7-O-beta-D-glucoside + H2O <=> Naringenin + beta-D-Glucose (R13081, EC 3.2.1.21). Catalysed by beta-glucosidase: MKAN_16350, MKAN_28750.
